Ribosome biogenesis in eukaryotes - Ornithinimicrobium pratense
KEGG pathway serw03008
Organism: Ornithinimicrobium pratense (Prokaryotes > Bacteria > Actinomycetota > Ornithinimicrobium)
Derived from the reference map by orthology, which does not show that the pathway is active here.
Class: Genetic Information Processing > Translation

Genes
FY030_09970: ribonuclease III [K03685; EC 3.1.26.3]
FY030_03435: oligoribonuclease [K13288; EC 3.1.-.-]
FY030_06125: serine/threonine protein kinase [K07178; EC 2.7.11.1]
